Organism: Pseudonocardia kunmingensis. Proteins placed by automatic annotation (unreviewed entries).

Sub-pathway: D-ribose 5-phosphate from beta-D-ribopyranose
Step 2 of 2: ribokinase (EC 2.7.1.15). Genes: rbsK (FB558_1687, A0A543E009)
  D-ribose + ATP = D-ribose 5-phosphate + ADP + H(+) [RHEA:13697]

Pathway: D-ribose degradation (carbohydrate metabolism) in Pseudonocardia kunmingensis.
